Organism: Ficedula albicollis. Proteins placed by automatic annotation (unreviewed entries).

Member: glycogen(starch) synthase (EC 2.4.1.11). Genes: GYS2 (U3JLQ2)
  [(1->4)-alpha-D-glucosyl](n) + UDP-alpha-D-glucose = [(1->4)-alpha-D-glucosyl](n+1) + UDP + H(+) [RHEA:18549]
Member: UTP--glucose-1-phosphate uridylyltransferase (EC 2.7.7.9). Genes: UGP2 (U3KGN6)
  alpha-D-glucose 1-phosphate + UTP + H(+) = UDP-alpha-D-glucose + diphosphate [RHEA:19889]

Pathway: glycogen biosynthesis (glycan biosynthesis) in Ficedula albicollis.
